One subsystem of EMBL GEMs Desulfovibrio cuneatus DSM 11391, a genome-scale metabolic model of Desulfovibrio cuneatus DSM 11391: 3 reactions and 3 genes.
The model file names no subsystems; reactions are grouped by the subsystem or pathway that their identifiers have in BiGG, VMH, KEGG or MetaCyc, so a group may be only a fragment of its pathway.

1. DCMP deaminase, EC 3.5.4.12
   DCMP + H+ + H2O <=> DUMP + Ammonium  (cytosol)
   Genes: WP_027186776.1

2. Nucleoside-triphosphatase (UTP), EC 3.6.1.5
   H2O + UTP => H+ + Phosphate + UDP  (cytosol)
   Genes: WP_084516242.1

3. Pyruvate kinase(5), EC 2.7.1.40
   H+ + IDP + Phosphoenolpyruvate => ITP + Pyruvate  (cytosol)
   Genes: WP_027187443.1

Subsystem: Pyrimidine metabolism